# Cell division > DNA replication > organelle machinery

Organism: Cucumis sativus
Source: MapMan bin assignment (MapMan store resource 536)

Cell division > DNA replication > organelle machinery > DNA polymerase (POP) (1):
- csav3_3g005270

Cell division > DNA replication > organelle machinery > DNA primase and helicase (TWINKLE) (1):
- csav3_1g037560

Cell division > DNA replication > organelle machinery > DNA gyrase complex (2):
- csav3_4g029550
- csav3_6g035790

Cell division > DNA replication > organelle machinery > type-Ia DNA topoisomerase (1):
- csav3_3g047220

Cell division > DNA replication > organelle machinery > single-stranded DNA (ssDNA) maintenance (4):
- csav3_7g027620
- csav3_2g028210
- csav3_1g006450
- csav3_1g038450

Cell division > DNA replication > organelle machinery > RNA primer removal (2):
- csav3_2g033430
- csav3_4g029900

Cell division > DNA replication > organelle machinery > DNA recombination (4):
csav3_6g036290, csav3_5g039450, csav3_4g037320, csav3_6g038840

Cell division > DNA replication > organelle machinery > genome stability maintenance (8):
- csav3_5g013670
- csav3_2g001430
- csav3_2g022190
- csav3_4g027610
- csav3_3g011610
- csav3_7g021520
- csav3_2g001420
- csav3_3g023430

Identifier: 13.1.6
Parent bin: Cell division > DNA replication
Child terms with annotated genes: Cell division > DNA replication > organelle machinery > DNA polymerase (POP) (1); Cell division > DNA replication > organelle machinery > DNA primase and helicase (TWINKLE) (1); Cell division > DNA replication > organelle machinery > DNA gyrase complex (2); Cell division > DNA replication > organelle machinery > type-Ia DNA topoisomerase (1); Cell division > DNA replication > organelle machinery > single-stranded DNA (ssDNA) maintenance (4); Cell division > DNA replication > organelle machinery > RNA primer removal (2); Cell division > DNA replication > organelle machinery > DNA recombination (4); Cell division > DNA replication > organelle machinery > genome stability maintenance (8)
